MapMan bin: Cell wall organisation > cutin and suberin > biosynthesis regulation > regulatory protein (CFL)
Species: Hordeum vulgare
Database: MapMan bin assignment (PLAZA 5.0)
Identifier: 21.9.3.2
Parent bin: Cell wall organisation > cutin and suberin > biosynthesis regulation

Genes assigned to this bin (1):
- Horvu_MOREX_6H01G301200
